Metabolic network seed_Opt83332_1 of Mycobacterium tuberculosis (strain ATCC 25618 / H37Rv): one group of reactions.

- Isopentenyl-diphosphate delta3-delta2-isomerase (rxn00830): dimethylallyl diphosphate <=> isopentenyl diphosphate [cytoplasm]. Genes: peg.1747
- N-(5-Phospho-beta-D-ribosyl)anthranilate ketol-isomerase (rxn02508): 1-(2-carboxyphenylamino)-1-deoxy-D-ribulose 5-phosphate <=> N-(5-phospho-beta-D-ribosyl)anthranilate [cytoplasm]
- N-(5'-Phospho-D-ribosylformimino)-5-amino-1- (5''-phospho-D-ribosyl)-4-imidazolecarboxamide ketol-isomerase (rxn03175): 1-(5-phospho-beta-D-ribosyl)-5-[(5-phospho-beta-D-ribosylamino)methylideneamino]imidazole-4-carboxamide <=> 5-[(5-phospho-1-deoxy-D-ribulos-1-ylimino)methylamino]-1-(5-phospho-beta-D-ribosyl)imidazole-4-carboxamide [cytoplasm]. Genes: peg.1605
- 5-oxo-2,5-dihydrofuran-2-acetate delta3-delat2-isomerase (rxn02971): (S)-muconolactone <=> (4,5-dihydro-5-oxofuran-2-yl)-acetate [cytoplasm]. Genes: peg.316
- D-glycero-beta-D-manno-heptose-7-phosphate aldose-ketose-isomerase (rxn03917): D-glycero-beta-D-manno-heptose 7-phosphate <=> D-sedoheptulose 7-phosphate [cytoplasm]. Genes: peg.113 and peg.114
- D-ribose-5-phosphate aldose-ketose-isomerase (rxn00777): alpha-D-ribofuranose 5-phosphate <=> D-ribulose 5-phosphate + 2 H(+) [cytoplasm]. Genes: peg.2467
- alpha-D-Glucose 6-phosphate ketol-isomerase (rxn01977): beta-D-glucose 6-phosphate <=> D-glucose 6-phosphate [cytoplasm]. Genes: peg.947
- beta-D-Glucose 6-phosphate ketol-isomerase (rxn02380): beta-D-glucose 6-phosphate <=> beta-D-fructose 6-phosphate [cytoplasm]. Genes: peg.947
- D-glucose-6-phosphate aldose-ketose-isomerase (rxn00558): beta-D-fructose 6-phosphate <=> D-glucose 6-phosphate [cytoplasm]. Genes: peg.947
- D-glyceraldehyde-3-phosphate aldose-ketose-isomerase (rxn00747): D-glyceraldehyde 3-phosphate <=> dihydroxyacetone phosphate [cytoplasm]. Genes: peg.1440
- D-mannose-6-phosphate aldose-ketose-isomerase (rxn00559): beta-D-fructose 6-phosphate <=> alpha-D-mannose 6-phosphate [cytoplasm]. Genes: peg.3258

Group: Isomerases: intramolecular oxidoreductases (EC 5.3)
